D-ribose degradation in Nocardia aurantiaca

Class: Carbohydrate metabolism. Proteins placed by automatic annotation (unreviewed entries).

Sub-pathway: D-ribose 5-phosphate from beta-D-ribopyranose
Step 2 of 2: ribokinase (EC 2.7.1.15). Genes: rbsK (GLP40_10390, A0A6I3KYE2)
  D-ribose + ATP = D-ribose 5-phosphate + ADP + H(+) [RHEA:13697]
